A KEGG organism pathway
Organism: Paraphotobacterium marinum (Prokaryotes > Bacteria > other Gammaproteobacteria > Paraphotobacterium)
Derived from the reference map by orthology, which does not show that the pathway is active here.

Genes
  CF386_05650: molecular chaperone HtpG [K04079]
  CF386_01070: tRNA-Met [K14230]
  CF386_01100: tRNA-Met [K14230]
  CF386_04060: tRNA-Met [K14230]
  CF386_04070: tRNA-Met [K14230]
  CF386_04365: tRNA-Met [K14230]
  CF386_04825: tRNA-Met [K14230]
  CF386_05065: molecular chaperone DnaK [K04043]
  groL (CF386_04025): chaperonin GroEL [K04077; EC 5.6.1.7]

The pathway described above: Integrated stress response (ISR) signaling pathway - Paraphotobacterium marinum
KEGG pathway pmai04156
Class: Cellular Processes > Cell growth and death
